L-methionine biosynthesis via de novo pathway in Faecalibacterium prausnitzii L2-6

Class: Amino-acid biosynthesis. Proteins placed by automatic annotation (unreviewed entries).

Sub-pathway: L-homoserine from L-aspartate
Step 1 of 3: aspartate kinase (EC 2.7.2.4). Genes: FP2_05710 (D4K3V9)
  L-aspartate + ATP = 4-phospho-L-aspartate + ADP [RHEA:23776]
Step 3 of 3: homoserine dehydrogenase (EC 1.1.1.3). Genes: FP2_05690 (D4K3V7)
  L-homoserine + NADP(+) = L-aspartate 4-semialdehyde + NADPH + H(+) [RHEA:15761]

Sub-pathway: O-acetyl-L-homoserine from L-homoserine
Step 1 of 1: homoserine O-acetyltransferase (EC 2.3.1.31). Genes: metAA (FP2_30410, D4K1Z0)
  L-homoserine + acetyl-CoA = O-acetyl-L-homoserine + CoA [RHEA:13701]
